Organism: Sphingopyxis lindanitolerans. Proteins placed by automatic annotation (unreviewed entries).

Member: 4-hydroxybenzoate polyprenyltransferase (EC 2.5.1.39). Genes: ubiA (CVO77_09205, A0A2S8B8C3)
  all-trans-octaprenyl diphosphate + 4-hydroxybenzoate = 4-hydroxy-3-(all-trans-octaprenyl)benzoate + diphosphate [RHEA:27782]
Member: 2-methoxy-6-polyprenyl-1,4-benzoquinol methylase (EC 2.1.1.201); demethylmenaquinone methyltransferase (EC 2.1.1.163). Genes: ubiE (CVO77_09425, A0A2S8B8I9)
  a 2-methoxy-6-(all-trans-polyprenyl)benzene-1,4-diol + S-adenosyl-L-methionine = a 5-methoxy-2-methyl-3-(all-trans-polyprenyl)benzene-1,4-diol + S-adenosyl-L-homocysteine + H(+) [RHEA:28286]
  a 2-demethylmenaquinol + S-adenosyl-L-methionine = a menaquinol + S-adenosyl-L-homocysteine + H(+) [RHEA:42640]
Member: 3-demethylubiquinol 3-O-methyltransferase (EC 2.1.1.64); 2-polyprenyl-6-hydroxyphenol methylase (EC 2.1.1.222). Genes: ubiG (CVO77_14980, A0A2S8B1R6)
  a 3-demethylubiquinol + S-adenosyl-L-methionine = a ubiquinol + S-adenosyl-L-homocysteine + H(+) [RHEA:44380]
  a 3-(all-trans-polyprenyl)benzene-1,2-diol + S-adenosyl-L-methionine = a 2-methoxy-6-(all-trans-polyprenyl)phenol + S-adenosyl-L-homocysteine + H(+) [RHEA:31411]
Member: 3-demethoxyubiquinol 3-hydroxylase (EC 1.14.99.60). Genes: coq7 (CVO77_07260, A0A2S8B7Q8)
  a 5-methoxy-2-methyl-3-(all-trans-polyprenyl)benzene-1,4-diol + AH2 + O2 = a 3-demethylubiquinol + A + H2O [RHEA:50908]
Other members. Genes: CVO77_12185 (A0A2S8B0F7), ubiB (CVO77_09430, A0A2S8B8H0)

Pathway: ubiquinone biosynthesis (cofactor biosynthesis) in Sphingopyxis lindanitolerans.
